Carbohydrate metabolism > oligosaccharide metabolism > raffinose alpha-galactosidase
Brachypodium distachyon, MapMan bin assignment (PLAZA 5.0)

Identifier: 3.4.4
Parent bin: Carbohydrate metabolism > oligosaccharide metabolism

Genes assigned to this bin (1):
- LOC100832989 (probable galactinol--sucrose galactosyltransferase 2)
